Organism: Actinotignum schaalii FB123-CNA-2. Proteins placed by automatic annotation (unreviewed entries).

Sub-pathway: S-adenosyl-L-methionine from L-methionine
Step 1 of 1: methionine adenosyltransferase (EC 2.5.1.6). Genes: metK (HMPREF9237_01205, S2VKQ4)
  L-methionine + ATP + H2O = S-adenosyl-L-methionine + phosphate + diphosphate [RHEA:21080]

Pathway: S-adenosyl-L-methionine biosynthesis (amino-acid biosynthesis) in Actinotignum schaalii FB123-CNA-2.
